MapMan bin: Cytoskeleton organisation > microfilament network > actin polymerisation > Arp2/3 actin polymerization initiation complex > component ArpC1
Species: Actinidia chinensis
Database: MapMan bin assignment (PLAZA 5.0)
Identifier: 20.2.2.1.3
Parent bin: Cytoskeleton organisation > microfilament network > actin polymerisation > Arp2/3 actin polymerization initiation complex

Genes assigned to this bin (1):
- Actinidia11183
